Malonyl-CoA biosynthesis in Adhaeribacter swui

Class: Lipid metabolism. Proteins placed by automatic annotation (unreviewed entries).

Sub-pathway: malonyl-CoA from acetyl-CoA
Step 1 of 1: biotin carboxylase (EC 6.3.4.14). Genes: accC (HUW51_20675, A0A7G7GCY2)
  N(6)-biotinyl-L-lysyl-[protein] + hydrogencarbonate + ATP = N(6)-carboxybiotinyl-L-lysyl-[protein] + ADP + phosphate + H(+) [RHEA:13501]
Step 1 of 1: acetyl-CoA carboxytransferase (EC 2.1.3.15). Genes: accD (HUW51_10320, A0A7G7G7G9), accA (HUW51_21985, A0A7G7GDM3)
  N(6)-carboxybiotinyl-L-lysyl-[protein] + acetyl-CoA = N(6)-biotinyl-L-lysyl-[protein] + malonyl-CoA [RHEA:54728]
